Organism: Roseateles chitinivorans. Proteins placed by automatic annotation (unreviewed entries).

Sub-pathway: isocitrate from oxaloacetate
Step 1 of 2: citrate synthase (unknown stereospecificity) (EC 2.3.3.16); citrate (Si)-synthase (EC 2.3.3.1). Genes: gltA (CS062_02040, A0A2G9CHL5)
  oxaloacetate + acetyl-CoA + H2O = citrate + CoA + H(+) [RHEA:16845]
Step 1 of 2: citrate synthase (unknown stereospecificity) (EC 2.3.3.16); citrate (Si)-synthase (EC 2.3.3.1); 2-methylcitrate synthase (EC 2.3.3.5). Genes: CS062_11815 (A0A2G9C9L0)
  oxaloacetate + acetyl-CoA + H2O = citrate + CoA + H(+) [RHEA:16845]
  propanoyl-CoA + oxaloacetate + H2O = (2S,3S)-2-methylcitrate + CoA + H(+) [RHEA:23780]
Step 2 of 2: aconitate hydratase (EC 4.2.1.3). Genes: acnA (CS062_15440, A0A2G9C767)
  citrate = D-threo-isocitrate [RHEA:10336]
Step 2 of 2: aconitate hydratase (EC 4.2.1.3); 2-methylisocitrate dehydratase (EC 4.2.1.99). Genes: acnB (CS062_02100, A0A2G9CEZ5)
  citrate = D-threo-isocitrate [RHEA:10336]
  (2S,3R)-3-hydroxybutane-1,2,3-tricarboxylate = 2-methyl-cis-aconitate + H2O [RHEA:17941]

Sub-pathway: succinate from succinyl-CoA (ligase route)
Step 1 of 1: succinate--CoA ligase (ADP-forming) (EC 6.2.1.5); succinate--CoA ligase (GDP-forming) (EC 6.2.1.4). Genes: sucD (CS062_06695, A0A2G9CC14), sucC (CS062_06700, A0A2G9CC38)
  succinate + ATP + CoA = succinyl-CoA + ADP + phosphate [RHEA:17661]
  GTP + succinate + CoA = succinyl-CoA + GDP + phosphate [RHEA:22120]

Sub-pathway: fumarate from succinate (eukaryal route)
Step 1 of 1: succinate dehydrogenase (EC 1.3.5.1). Genes: CS062_02055 (A0A2G9CF99)
  a quinone + succinate = fumarate + a quinol [RHEA:40523]

Sub-pathway: (S)-malate from fumarate
Step 1 of 1: fumarate hydratase (EC 4.2.1.2). Genes: aspA (CS062_06140, A0A2G9CCA2)
  (S)-malate = fumarate + H2O [RHEA:12460]

Not placed at a step:
Other members. Genes: CS062_10230 (A0A2G9CA76), CS062_07940 (A0A2G9CB75), sdhD (CS062_02060, A0A2G9CEZ8)

Pathway: tricarboxylic acid cycle (carbohydrate metabolism) in Roseateles chitinivorans.
